Pathway: Biosynthesis of siderophore group nonribosomal peptides - Peribacillus psychrosaccharolyticus
KEGG pathway ppsr01053
Organism: Peribacillus psychrosaccharolyticus (Prokaryotes > Bacteria > Bacilli > Peribacillus)
Genes are placed on KEGG's reference pathway by orthology. The organism may not use every step.
Class: Metabolism > Metabolism of terpenoids and polyketides

## Reactions
  Chorismate <=> Isochorismate (R01717, EC 5.4.4.2). Catalysed by isochorismate synthase: dhbC (I6J18_13165); menaquinone-specific isochorismate synthase: I6J18_17795.
  Isochorismate => (2S,3S)-2,3-Dihydro-2,3-dihydroxybenzoate. Isochorismate + H2O <=> (2S,3S)-2,3-Dihydro-2,3-dihydroxybenzoate + Pyruvate (R03037, EC 3.3.2.1). Catalysed by bifunctional isochorismate lyase / aryl carrier protein: I6J18_13155.
  (2S,3S)-2,3-Dihydro-2,3-dihydroxybenzoate => 2,3-Dihydroxybenzoate. (2S,3S)-2,3-Dihydro-2,3-dihydroxybenzoate + NAD+ <=> 2,3-Dihydroxybenzoate + NADH + H+ (R01505, EC 1.3.1.28). Catalysed by 2,3-dihydro-2,3-dihydroxybenzoate dehydrogenase: I6J18_13170.
  2,3-Dihydroxybenzoate => Enterochelin. 6 ATP + 3 2,3-Dihydroxybenzoate + 3 L-Serine <=> Enterochelin + 6 AMP + 6 Diphosphate (R07644, EC 6.3.2.14). Catalysed by bifunctional isochorismate lyase / aryl carrier protein: I6J18_13155; 2,3-dihydroxybenzoate---[aryl-carrier protein] ligase: I6J18_13160.

## Other genes on the map
  I6J18_13150: amino acid adenylation domain-containing protein [K04780; EC 6.2.1.66]
